(R)-pantothenate biosynthesis in Novosphingobium chloroacetimidivorans

Class: Cofactor biosynthesis. Proteins placed by automatic annotation (unreviewed entries).

Sub-pathway: (R)-pantoate from 3-methyl-2-oxobutanoate
Step 1 of 2: 3-methyl-2-oxobutanoate hydroxymethyltransferase (EC 2.1.2.11). Genes: panB (HNO88_000127, A0A7W7K6I7)
  (6R)-5,10-methylene-5,6,7,8-tetrahydrofolate + 3-methyl-2-oxobutanoate + H2O = 2-dehydropantoate + (6S)-5,6,7,8-tetrahydrofolate [RHEA:11824]

Sub-pathway: (R)-pantothenate from (R)-pantoate and beta-alanine
Step 1 of 1: pantoate--beta-alanine ligase (AMP-forming) (EC 6.3.2.1). Genes: panC (HNO88_001129, A0A7W7K933)
  (R)-pantoate + beta-alanine + ATP = (R)-pantothenate + AMP + diphosphate + H(+) [RHEA:10912]
